Pathway: Chlorocyclohexane and chlorobenzene degradation - Micrococcus yunnanensis
KEGG pathway myu00361
Organism: Micrococcus yunnanensis (Prokaryotes > Bacteria > Actinomycetota > Micrococcus)
The steps and any description are KEGG's general ones. This genome's genes are matched to them by orthology.
Only part of this genome's gene assignments is listed here.
Class: Metabolism > Xenobiotics biodegradation and metabolism

Reactions:
2,5-Dichloro-carboxymethylenebut-2-en-4-olide => 2,5-Dichloro-4-oxohex-2-enedioate. 2,5-Dichloro-carboxymethylenebut-2-en-4-olide + H2O <=> 2,5-Dichloro-4-oxohex-2-enedioate (R06835, EC 3.1.1.45). Catalysed by carboxymethylenebutenolidase: M8233_00170.
cis-2-Chloro-4-carboxymethylenebut-2-en-1,4-olide => 2-Chloromaleylacetate. cis-2-Chloro-4-carboxymethylenebut-2-en-1,4-olide + H2O <=> 2-Chloromaleylacetate (R05511, EC 3.1.1.45). Catalysed by carboxymethylenebutenolidase: M8233_00170.
trans-4-Carboxymethylenebut-2-en-4-olide => 2-Maleylacetate. trans-4-Carboxymethylenebut-2-en-4-olide + H2O <=> 2-Maleylacetate (R06838, EC 3.1.1.45). Catalysed by carboxymethylenebutenolidase: M8233_00170.
cis-4-Carboxymethylenebut-2-en-4-olide => 2-Maleylacetate. cis-4-Carboxymethylenebut-2-en-4-olide + H2O <=> 2-Maleylacetate (R03893, EC 3.1.1.45). Catalysed by carboxymethylenebutenolidase: M8233_00170.
Protoanemonin => cis-Acetylacrylate. Protoanemonin + H2O <=> cis-Acetylacrylate (R05510, EC 3.1.1.45). Catalysed by carboxymethylenebutenolidase: M8233_00170.
2,3,5-Trichlorodienelactone => 2,3,5-Trichloromaleylacetate. 2,3,5-Trichlorodienelactone + H2O <=> 2,3,5-Trichloromaleylacetate (R09136, EC 3.1.1.45). Catalysed by carboxymethylenebutenolidase: M8233_00170.
